L-lysine biosynthesis via DAP pathway in Coprobacter secundus subsp. similis

Class: Amino-acid biosynthesis. Proteins placed by automatic annotation (unreviewed entries).

Sub-pathway: (S)-tetrahydrodipicolinate from L-aspartate
Step 1 of 4: aspartate kinase (EC 2.7.2.4). Genes: Cop2CBH44_08270 (A0A7G1HVQ3)
  L-aspartate + ATP = 4-phospho-L-aspartate + ADP [RHEA:23776]
Step 1 of 4: aspartate kinase (EC 2.7.2.4); homoserine dehydrogenase (EC 1.1.1.3). Genes: Cop2CBH44_26530 (A0A7G1HXF4)
  L-aspartate + ATP = 4-phospho-L-aspartate + ADP [RHEA:23776]
  L-homoserine + NAD(+) = L-aspartate 4-semialdehyde + NADH + H(+) [RHEA:15757]
  L-homoserine + NADP(+) = L-aspartate 4-semialdehyde + NADPH + H(+) [RHEA:15761]
Step 2 of 4: aspartate-semialdehyde dehydrogenase (EC 1.2.1.11). Genes: asd (Cop2CBH44_21180, A0A7G1HVH5)
  L-aspartate 4-semialdehyde + phosphate + NADP(+) = 4-phospho-L-aspartate + NADPH + H(+) [RHEA:24284]
Step 3 of 4: 4-hydroxy-tetrahydrodipicolinate synthase (EC 4.3.3.7). Genes: dapA (Cop2CBH44_06820, A0A7G1HRJ1)
  L-aspartate 4-semialdehyde + pyruvate = (2S,4S)-4-hydroxy-2,3,4,5-tetrahydrodipicolinate + H2O + H(+) [RHEA:34171]

Sub-pathway: DL-2,6-diaminopimelate from (S)-tetrahydrodipicolinate
Step 1 of 1: diaminopimelate dehydrogenase (EC 1.4.1.16). Genes: Cop2CBH44_30020 (A0A7G1HY67)
  meso-2,6-diaminopimelate + NADP(+) + H2O = (S)-2-amino-6-oxoheptanedioate + NH4(+) + NADPH + H(+) [RHEA:13561]

Sub-pathway: LL-2,6-diaminopimelate from (S)-tetrahydrodipicolinate (aminotransferase route)
Step 1 of 1: LL-diaminopimelate aminotransferase (EC 2.6.1.83). Genes: dapL (Cop2CBH44_05430, A0A7G1HRU3)
  (2S,6S)-2,6-diaminopimelate + 2-oxoglutarate = (S)-2,3,4,5-tetrahydrodipicolinate + L-glutamate + H2O + H(+) [RHEA:23988]

Sub-pathway: DL-2,6-diaminopimelate from LL-2,6-diaminopimelate
Step 1 of 1: diaminopimelate epimerase (EC 5.1.1.7). Genes: dapF (Cop2CBH44_05420, A0A7G1HR71)
  (2S,6S)-2,6-diaminopimelate = meso-2,6-diaminopimelate [RHEA:15393]

Sub-pathway: L-lysine from DL-2,6-diaminopimelate
Step 1 of 1: diaminopimelate decarboxylase (EC 4.1.1.20). Genes: lysA (Cop2CBH44_08260, A0A7G1HTX4)
  meso-2,6-diaminopimelate + H(+) = L-lysine + CO2 [RHEA:15101]
